Arginine and proline metabolism in Lactobacillus farraginis DSM 18382 JCM 14108
Subsystem of EMBL GEMs Lactobacillus farraginis DSM 18382 JCM 14108, a genome-scale metabolic model of Lactobacillus farraginis DSM 18382 JCM 14108. It holds 16 reactions and 14 genes.
The model file names no subsystems; reactions are grouped by the subsystem or pathway that their identifiers have in BiGG, VMH, KEGG or MetaCyc, so a group may be only a fragment of its pathway.

reaction | equation | compartment | EC | gene rule | PMID
ABTA: 4-aminobutyrate transaminase | 4-Aminobutanoate + 2-Oxoglutarate -> L-Glutamate + Succinic semialdehyde | cytosol | 2.6.1.19 | WP_035181439.1 or WP_081759885.1 | -
ACGS: N-acetylglutamate synthase | Acetyl-CoA + L-Glutamate -> N-Acetyl-L-glutamate + CoA + H+ | cytosol | 2.3.1.1 | - | -
ACGK: Acetylglutamate kinase | N-Acetyl-L-glutamate + ATP -> N-Acetyl-L-glutamyl 5-phosphate + ADP | cytosol | 2.7.2.8 | WP_035181072.1 | -
AGPR: N-acetyl-g-glutamyl-phosphate reductase | N-Acetyl-L-glutamate 5-semialdehyde + NADP+ + Phosphate <-> N-Acetyl-L-glutamyl 5-phosphate + H+ + NADPH | cytosol | 1.2.1.38 | WP_035181073.1 | -
ACOTA: Acetylornithine transaminase | N2-Acetyl-L-ornithine + 2-Oxoglutarate <-> N-Acetyl-L-glutamate 5-semialdehyde + L-Glutamate | cytosol | 2.6.1.11 | WP_035181071.1 | -
GLU5K: Glutamate 5-kinase | ATP + L-Glutamate -> ADP + L-Glutamate 5-phosphate | cytosol | 2.7.2.11 | - | -
G5SD: Glutamate-5-semialdehyde dehydrogenase | L-Glutamate 5-phosphate + H+ + NADPH -> L-Glutamate 5-semialdehyde + NADP+ + Phosphate | cytosol | 1.2.1.41 | WP_081759834.1 | -
G5SADs: L-glutamate 5-semialdehyde dehydratase (spontaneous) | L-Glutamate 5-semialdehyde -> 1-Pyrroline-5-carboxylate + H+ + H2O | cytosol | - | none (spontaneous) | -
P5CR: Pyrroline-5-carboxylate reductase | 1-Pyrroline-5-carboxylate + 2 H+ + NADPH -> NADP+ + L-Proline | cytosol | 1.5.1.2 | WP_035180451.1 | -
P5CRx: Pyrroline-5-carboxylate reductase(nadh) | 1-Pyrroline-5-carboxylate + 2 H+ + NADH -> NAD+ + L-Proline | cytosol | 1.5.99.8 | WP_035180451.1 | -
CBPS: Carbamoyl-phosphate synthase (glutamine-hydrolysing) | 2 ATP + L-Glutamine + H2O + Bicarbonate -> 2 ADP + Carbamoyl phosphate + L-Glutamate + 2 H+ + Phosphate | cytosol | 6.3.5.5 | (WP_035177706.1 and WP_035178390.1) or (WP_035178390.1 and WP_035178392.1) | -
OCBT: Ornithine carbamoyltransferase | Carbamoyl phosphate + Ornithine <-> L-Citrulline + H+ + Phosphate | cytosol | 2.1.3.3 | WP_035180059.1 or WP_035181191.1 | -
ARGSS: Argininosuccinate synthase | L-Aspartate + ATP + L-Citrulline -> AMP + N(omega)-(L-Arginino)succinate + H+ + Diphosphate | cytosol | 6.3.4.5 | - | -
ARGSL: Argininosuccinate lyase | N(omega)-(L-Arginino)succinate <-> L-Arginine + Fumarate | cytosol | 4.3.2.1 | WP_035178192.1 | -
ORNTA: Ornithine transaminase | 2-Oxoglutarate + Ornithine -> L-Glutamate + L-Glutamate 5-semialdehyde | cytosol | 2.6.1.13 | WP_035181319.1 | -
PTRCTA: Putrescine Transaminase | 2-Oxoglutarate + Putrescine -> 4-Aminobutanal + L-Glutamate | cytosol | 2.6.1.82 | WP_035181319.1 or WP_081759885.1 | -

Genes: WP_035181439.1, WP_081759885.1, WP_035181072.1, WP_035181071.1, WP_035181073.1, WP_035178192.1, WP_035177706.1, WP_035178390.1, WP_035178392.1, WP_081759834.1, WP_035180059.1, WP_035181191.1, WP_035181319.1, WP_035180451.1